UMP biosynthesis via de novo pathway in Moraxella caprae

Class: Pyrimidine metabolism. Proteins placed by automatic annotation (unreviewed entries).

Sub-pathway: (S)-dihydroorotate from bicarbonate
Step 1 of 3: carbamoyl-phosphate synthase (glutamine-hydrolyzing) (EC 6.3.5.5); glutaminase (EC 3.5.1.2). Genes: carA (NCTC12877_01342, A0A378QZB2)
  hydrogencarbonate + L-glutamine + 2 ATP + H2O = carbamoyl phosphate + L-glutamate + 2 ADP + phosphate + 2 H(+) [RHEA:18633]
  L-glutamine + H2O = L-glutamate + NH4(+) [RHEA:15889]
Step 1 of 3: carbamoyl-phosphate synthase (glutamine-hydrolyzing) (EC 6.3.5.5); carbamoyl-phosphate synthase (ammonia) (EC 6.3.4.16). Genes: carB (NCTC12877_01337, A0A378R0W1)
  hydrogencarbonate + L-glutamine + 2 ATP + H2O = carbamoyl phosphate + L-glutamate + 2 ADP + phosphate + 2 H(+) [RHEA:18633]
  hydrogencarbonate + NH4(+) + 2 ATP = carbamoyl phosphate + 2 ADP + phosphate + 2 H(+) [RHEA:18029]
Step 2 of 3: aspartate carbamoyltransferase (EC 2.1.3.2). Genes: pyrB_2 (NCTC12877_01105, A0A378QYS4)
  carbamoyl phosphate + L-aspartate = N-carbamoyl-L-aspartate + phosphate + H(+) [RHEA:20013]
Step 3 of 3: dihydroorotase (EC 3.5.2.3). Genes: pyrC_2 (NCTC12877_01300, A0A378QZB1)
  (S)-dihydroorotate + H2O = N-carbamoyl-L-aspartate + H(+) [RHEA:24296]

Sub-pathway: orotate from (S)-dihydroorotate (quinone route)
Step 1 of 1: dihydroorotate dehydrogenase (quinone) (EC 1.3.5.2). Genes: pyrD (NCTC12877_01922, A0A378R0U5)
  (S)-dihydroorotate + a quinone = orotate + a quinol [RHEA:30187]

Sub-pathway: UMP from orotate
Step 1 of 2: orotate phosphoribosyltransferase (EC 2.4.2.10). Genes: pyrE (NCTC12877_01127, A0A378QYL2)
  orotidine 5'-phosphate + diphosphate = orotate + 5-phospho-alpha-D-ribose 1-diphosphate [RHEA:10380]
Step 2 of 2: orotidine-5'-phosphate decarboxylase (EC 4.1.1.23). Genes: pyrF (NCTC12877_01686, A0A378R099)
  orotidine 5'-phosphate + H(+) = UMP + CO2 [RHEA:11596]
